Organism: Neorickettsia helminthoeca str. Oregon. Proteins placed by automatic annotation (unreviewed entries).

Other members. Genes: lspA (NHE_0870, X5HL09)

Pathway: lipoprotein biosynthesis (signal peptide cleavage) (protein modification) in Neorickettsia helminthoeca str. Oregon.
